Mycolic acid biosynthesis - Peribacillus sp. R9-11
KEGG pathway peri00074
Organism: Peribacillus sp. R9-11 (Prokaryotes > Bacteria > Bacilli > Peribacillus)
Derived from the reference map by orthology, which does not show that the pathway is active here.
Class: Metabolism > Lipid metabolism

## Reactions
Malonyl-CoA + Acyl-carrier protein => Malonyl-[acyl-carrier protein]. Malonyl-CoA + Acyl-carrier protein <=> CoA + Malonyl-[acyl-carrier protein] (R01626, EC 2.3.1.39). Catalysed by [acyl-carrier-protein] S-malonyltransferase: fabD (RE409_08585).
Apo-[acyl-carrier protein] => Acyl-carrier protein. CoA + Apo-[acyl-carrier protein] <=> Adenosine 3',5'-bisphosphate + Acyl-carrier protein (R01625, EC 2.7.8.7). Catalysed by holo-[acyl-carrier protein] synthase: acpS (RE409_01480).

## Other genes on the map
RE409_08595: acyl carrier protein [K02078]
